Pathway: Nucleocytoplasmic transport - Cardiocondyla obscurior
KEGG pathway cobs03013
Organism: Cardiocondyla obscurior (Eukaryotes > Animals > Insects > Hymenoptera)
Derived from the reference map by orthology, which does not show that the pathway is active here.
Only part of this genome's gene assignments is listed here.
Class: Genetic Information Processing > Translation

[Genes]
  Ef1a-f2 (139102747): elongation factor 1-alpha [K03231]
  Ef-1a-f1 (139110752): elongation factor 1-alpha [K03231]
  Nmd3 (139104278): 60S ribosomal export protein NMD3 [K07562]
  Ran (139102919): GTP-binding nuclear protein Ran [K07936]
  Mgtor (139104150): nucleoprotein TPR [K09291]
  Lwr (139103687): ubiquitin-conjugating enzyme E2 I [K10577]
  139104677: small ubiquitin-related modifier [K12160]
  Sumo (139106058): small ubiquitin-related modifier [K12160]
  139113940: E3 SUMO-protein ligase RanBP2 [K12172; EC 2.3.2.-]
  Hel25e (139106542): ATP-dependent RNA helicase UAP56/SUB2 [K12812; EC 5.6.2.7]
  Acn (139102106): apoptotic chromatin condensation inducer in the nucleus [K12875]
  Tsu (139106616): RNA-binding protein 8A [K12876]
  Mago (139103270): protein mago nashi [K12877]
  139109294: protein mago nashi [K12877]
  Hpr1 (139109291): THO complex subunit 1 [K12878]
  Tho2 (139108786): THO complex subunit 2 [K12879]
  Tex (139104608): THO complex subunit 3 [K12880]
  Ref1 (139105397): THO complex subunit 4 [K12881]
  Cbp80 (139104771): nuclear cap-binding protein subunit 1 [K12882]
  Cbp20 (139107382): nuclear cap-binding protein subunit 2 [K12883]
  139104910: ATP-dependent RNA helicase [K13025; EC 5.6.2.7]
  Pnn (139103004): pinin [K13114]
  Snup (139110778): snurportin-1 [K13151]
  Srrm1 (139106079): serine/arginine repetitive matrix protein 1 [K13171]
  Thoc5 (139111569): THO complex subunit 5 [K13174]
  Thoc6 (139113169): THO complex subunit 6 [K13175]
  Thoc7 (139109276): THO complex subunit 7 [K13176]
  Sec13 (139113481): protein transport protein SEC13 [K14004]
  139101821: nuclear RNA export factor 1 isoform X1 [K14284]
  Nxt1 (139111797): NTF2-related export protein 1/2 [K14285]
  Ranbp21 (139113844): exportin-5 [K14289]
  Emb (139112292): exportin-1 [K14290]
  Phax (139111389): phosphorylated adapter RNA export protein [K14291]
  Fs(2)ket (139105024): importin subunit beta-1 [K14293]
  Pym (139108614): partner of Y14 and mago [K14294]
  Nup50 (139101153): nuclear pore complex protein Nup50 [K14295]
  139106121: nuclear pore complex protein Nup153 [K14296]
  Nup98-96 (139102072): nuclear pore complex protein Nup98-Nup96 [K14297]
  Rae1 (139101519): mRNA export factor [K14298]
  Nup44a (139101425): nucleoporin SEH1 [K14299]
  Nup133 (139110991): nuclear pore complex protein Nup133 [K14300]
  Nup107 (139105992): nuclear pore complex protein Nup107 [K14301]
  Nup37 (139113868): nuclear pore complex protein Nup37 [K14302]
  Nup160 (139109626): nuclear pore complex protein Nup160 [K14303]
  Nup75 (139107589): nuclear pore complex protein Nup85 [K14304]
  Dhx15 (139105204): nuclear pore complex protein Nup43 [K14305]
  Nup62 (139103196): nuclear pore complex protein Nup62 [K14306]
  Nup58 (139105653): nucleoporin p58/p45 [K14307]
  Nup54 (139109292): nuclear pore complex protein Nup54 [K14308]
  139109906: nuclear pore complex protein Nup93 [K14309]
  Nup205 (139112405): nuclear pore complex protein Nup205 [K14310]
  Nup188 (139106497): nuclear pore complex protein Nup188 [K14311]
  Nup154 (139104197): nuclear pore complex protein Nup155 [K14312]
  139101726: nuclear pore complex protein Nup53 [K14313]
  Gp210 (139102222): nuclear pore complex protein Nup210 [K14314]
  Ndc1 (139110500): nucleoporin NDC1 [K14315]
  139101333: nuclear pore complex protein Nup214 [K14317]
  Nup214 (139104629): nuclear pore complex protein Nup214 [K14317]
  Mbo (139106649): nuclear pore complex protein Nup88 [K14318]
  Rangap (139103936): Ran GTPase-activating protein 1 [K14319]
  139105769: aladin [K14320]
  Btz (139110733): protein CASC3 [K14323]
  Bin1 (139108669): histone deacetylase complex subunit SAP18 [K14324]
  139104402: RNA-binding protein with serine-rich domain 1 [K14325]
  Upf1 (139108296): regulator of nonsense transcripts 1 [K14326; EC 5.6.2.5, 5.6.2.3]
  Upf2 (139102721): regulator of nonsense transcripts 2 [K14327]
  Upf3 (139110686): regulator of nonsense transcripts 3 [K14328]
  Kap-alpha1 (139109173): importin subunit alpha-6/7 [K15042]
  Pen (139102441): importin subunit alpha-1/8 [K15043]
  Tnpo-sr (139104131): transportin-3 [K15436]
  Cse1 (139103702): exportin-2 (importin alpha re-exporter) [K18423]
  Ranbp16 (139104633): exportin-7 [K18460]
  Dbp80 (139107892): ATP-dependent RNA helicase DDX19/DBP5 [K18655; EC 5.6.2.7]
  Gle1 (139111278): nucleoporin GLE1 [K18723]
  Tnpo (139107005): transportin-1 [K18752]
  139112241: importin-4 [K20221]
  Karybeta3 (139102472): importin-5 [K20222]
  Msk (139112206): importin-7 [K20223]
  Ipo9 (139111440): importin-9 [K20224]
  Kr-h2 (139107797): transmembrane protein 33 [K20724]
  Kap-alpha3 (139105071): importin subunit alpha-4/3 [K23583]
  Elys (139106007): protein ELYS [K25129]
  Impbeta11 (139111326): importin-11 [K25201]
  139109388: exportin-4 [K25203]
  Ebo (139110100): exportin-6 [K25204]
